Organism: Microbispora triticiradicis. Proteins placed by automatic annotation (unreviewed entries).

Sub-pathway: IMP from 5-formamido-1-(5-phospho-D-ribosyl)imidazole-4-carboxamide
Step 1 of 1: IMP cyclohydrolase (EC 3.5.4.10); phosphoribosylaminoimidazolecarboxamide formyltransferase (EC 2.1.2.3). Genes: purH (FED44_09780, A0A5R8Z8V3)
  IMP + H2O = 5-formamido-1-(5-phospho-D-ribosyl)imidazole-4-carboxamide [RHEA:18445]
  (6R)-10-formyltetrahydrofolate + 5-amino-1-(5-phospho-beta-D-ribosyl)imidazole-4-carboxamide = 5-formamido-1-(5-phospho-D-ribosyl)imidazole-4-carboxamide + (6S)-5,6,7,8-tetrahydrofolate [RHEA:22192]

Sub-pathway: N(1)-(5-phospho-D-ribosyl)glycinamide from 5-phospho-alpha-D-ribose 1-diphosphate
Step 1 of 2: amidophosphoribosyltransferase (EC 2.4.2.14). Genes: purF (FED44_20705, A0A5R8YWX8)
  5-phospho-beta-D-ribosylamine + L-glutamate + diphosphate = 5-phospho-alpha-D-ribose 1-diphosphate + L-glutamine + H2O [RHEA:14905]
Step 2 of 2: phosphoribosylamine--glycine ligase (EC 6.3.4.13). Genes: purD (FED44_02210, A0A5R8ZKM2)
  5-phospho-beta-D-ribosylamine + glycine + ATP = N(1)-(5-phospho-beta-D-ribosyl)glycinamide + ADP + phosphate + H(+) [RHEA:17453]

Sub-pathway: N(2)-formyl-N(1)-(5-phospho-D-ribosyl)glycinamide from N(1)-(5-phospho-D-ribosyl)glycinamide (10-formyl THF route)
Step 1 of 1: phosphoribosylglycinamide formyltransferase 1 (EC 2.1.2.2). Genes: purN (FED44_09785, A0A5R8Z935)
  N(1)-(5-phospho-beta-D-ribosyl)glycinamide + (6R)-10-formyltetrahydrofolate = N(2)-formyl-N(1)-(5-phospho-beta-D-ribosyl)glycinamide + (6S)-5,6,7,8-tetrahydrofolate + H(+) [RHEA:15053]

Sub-pathway: 5-amino-1-(5-phospho-D-ribosyl)imidazole from N(2)-formyl-N(1)-(5-phospho-D-ribosyl)glycinamide
Step 1 of 2: phosphoribosylformylglycinamidine synthase (EC 6.3.5.3). Genes: purL (FED44_20790, A0A5R8YX26), purS (FED44_20805, A0A5R8YYZ7)
  N(2)-formyl-N(1)-(5-phospho-beta-D-ribosyl)glycinamide + L-glutamine + ATP + H2O = 2-formamido-N(1)-(5-O-phospho-beta-D-ribosyl)acetamidine + L-glutamate + ADP + phosphate + H(+) [RHEA:17129]
Step 1 of 2: phosphoribosylformylglycinamidine synthase (EC 6.3.5.3); glutaminase (EC 3.5.1.2). Genes: purQ (FED44_20795, A0A5R8YXH2)
  N(2)-formyl-N(1)-(5-phospho-beta-D-ribosyl)glycinamide + L-glutamine + ATP + H2O = 2-formamido-N(1)-(5-O-phospho-beta-D-ribosyl)acetamidine + L-glutamate + ADP + phosphate + H(+) [RHEA:17129]
  L-glutamine + H2O = L-glutamate + NH4(+) [RHEA:15889]
Step 2 of 2: phosphoribosylformylglycinamidine cyclo-ligase (EC 6.3.3.1). Genes: purM (FED44_20700, A0A5R8YWU6)
  2-formamido-N(1)-(5-O-phospho-beta-D-ribosyl)acetamidine + ATP = 5-amino-1-(5-phospho-beta-D-ribosyl)imidazole + ADP + phosphate + H(+) [RHEA:23032]

Sub-pathway: 5-amino-1-(5-phospho-D-ribosyl)imidazole-4-carboxylate from 5-amino-1-(5-phospho-D-ribosyl)imidazole (N5-CAIR route)
Step 1 of 2: 5-(carboxyamino)imidazole ribonucleotide synthase (EC 6.3.4.18). Genes: purK (FED44_09290, A0A5R8Z9F5)
  5-amino-1-(5-phospho-beta-D-ribosyl)imidazole + hydrogencarbonate + ATP = 5-carboxyamino-1-(5-phospho-D-ribosyl)imidazole + ADP + phosphate + 2 H(+) [RHEA:19317]
Step 2 of 2: 5-(carboxyamino)imidazole ribonucleotide mutase (EC 5.4.99.18). Genes: purE (FED44_09285, A0A5R8Z8Q5)
  5-carboxyamino-1-(5-phospho-D-ribosyl)imidazole + H(+) = 5-amino-1-(5-phospho-D-ribosyl)imidazole-4-carboxylate [RHEA:13193]

Sub-pathway: 5-amino-1-(5-phospho-D-ribosyl)imidazole-4-carboxamide from 5-amino-1-(5-phospho-D-ribosyl)imidazole-4-carboxylate
Step 1 of 2: phosphoribosylaminoimidazolesuccinocarboxamide synthase (EC 6.3.2.6). Genes: FED44_27055 (A0A5R8YN19), purC (FED44_02215, A0A5R8ZNF1)
  5-amino-1-(5-phospho-D-ribosyl)imidazole-4-carboxylate + L-aspartate + ATP = (2S)-2-[5-amino-1-(5-phospho-beta-D-ribosyl)imidazole-4-carboxamido]succinate + ADP + phosphate + 2 H(+) [RHEA:22628]
Step 2 of 2: adenylosuccinate lyase (EC 4.3.2.2). Genes: FED44_11710 (A0A5R8Z6M2)
  (2S)-2-[5-amino-1-(5-phospho-beta-D-ribosyl)imidazole-4-carboxamido]succinate = 5-amino-1-(5-phospho-beta-D-ribosyl)imidazole-4-carboxamide + fumarate [RHEA:23920]
  N(6)-(1,2-dicarboxyethyl)-AMP = fumarate + AMP [RHEA:16853]

Sub-pathway: formate from 10-formyl-5,6,7,8-tetrahydrofolate
Step 1 of 1: formyltetrahydrofolate deformylase (EC 3.5.1.10). Genes: purU (FED44_22865, A0A5R8YSV6)
  (6R)-10-formyltetrahydrofolate + H2O = (6S)-5,6,7,8-tetrahydrofolate + formate + H(+) [RHEA:19833]

Pathway: IMP biosynthesis via de novo pathway (purine metabolism) in Microbispora triticiradicis.
